Protein biosynthesis > ribosome biogenesis > large ribosomal subunit (LSU) > LSU proteome > component RPL31
Hordeum vulgare, MapMan bin assignment (PLAZA 5.0)

Identifier: 17.1.2.1.32
Parent bin: Protein biosynthesis > ribosome biogenesis > large ribosomal subunit (LSU) > LSU proteome

Genes assigned to this bin (2):
- Horvu_MOREX_6H01G432800
- Horvu_MOREX_7H01G300500
